MapMan bin: protein > folding > chaperones and co-chaperones > HSP60s;protein
Species: Chlamydomonas reinhardtii
Database: MapMan bin assignment (MapMan 3, JGI v5.5)
Parent bin: protein > folding > chaperones and co-chaperones
Child terms with annotated genes: protein > folding > chaperones and co-chaperones > HSP60s;protein > folding;PS (2); protein > folding > chaperones and co-chaperones > HSP60s;protein > folding (8); protein > folding > chaperones and co-chaperones > HSP60s;protein > postranslational modification (1)

protein > folding > chaperones and co-chaperones > HSP60s;protein > folding;PS (2):
CHLRE_17g741450v5, CHLRE_07g339150v5

protein > folding > chaperones and co-chaperones > HSP60s;protein > folding (8):
- CHLRE_01g026550v5 (uncharacterized protein)
- CHLRE_03g168450v5 (uncharacterized protein)
- CHLRE_05g234639v5 (uncharacterized protein)
- CHLRE_06g309100v5 (uncharacterized protein)
- CHLRE_09g397200v5 (uncharacterized protein)
- CHLRE_09g416750v5 (uncharacterized protein)
- CHLRE_10g439100v5 (uncharacterized protein)
- CHLRE_10g443250v5 (uncharacterized protein)

protein > folding > chaperones and co-chaperones > HSP60s;protein > postranslational modification (1):
- CHLRE_03g156750v5 (uncharacterized protein)
